Cyanoamino acid metabolism - Bifidobacterium animalis subsp. lactis Bl-04
KEGG pathway blc00460
Organism: Bifidobacterium animalis subsp. lactis Bl-04 (Prokaryotes > Bacteria > Actinomycetota > Bifidobacterium)
The steps and any description are KEGG's general ones. This genome's genes are matched to them by orthology.
Class: Metabolism > Metabolism of other amino acids

Reactions
* Dhurrin => (S)-4-Hydroxymandelonitrile. Dhurrin + H2O <=> (S)-4-Hydroxymandelonitrile + beta-D-Glucose (R10035, EC 3.2.1.21). Catalysed by beta-glucosidase: Balac_1551, Balac_0049; beta-glucosidase: Balac_0151.
* Prunasin => Mandelonitrile. Prunasin + H2O <=> Mandelonitrile + D-Glucose (R02558, EC 3.2.1.21). Catalysed by beta-glucosidase: Balac_1551, Balac_0049; beta-glucosidase: Balac_0151.
* Amygdalin => Prunasin. Prunasin + D-Glucose <=> Amygdalin + H2O (R02985, EC 3.2.1.21). Catalysed by beta-glucosidase: Balac_1551, Balac_0049; beta-glucosidase: Balac_0151.
* Lotaustralin => (2R)-2-Hydroxy-2-methylbutanenitrile. Lotaustralin + H2O <=> (2R)-2-Hydroxy-2-methylbutanenitrile + beta-D-Glucose (R10039, EC 3.2.1.21). Catalysed by beta-glucosidase: Balac_1551, Balac_0049; beta-glucosidase: Balac_0151.
* Linamarin => Acetone cyanohydrin. Linamarin + H2O <=> Acetone cyanohydrin + beta-D-Glucose (R10040, EC 3.2.1.21). Catalysed by beta-glucosidase: Balac_1551, Balac_0049; beta-glucosidase: Balac_0151.
